# Protein homeostasis > ubiquitin-proteasome system > 26S proteasome > 20S core particle > alpha-type components > component alpha type-3

Organism: Glycine max
Source: MapMan bin assignment (MapMan store resource 533)

Genes assigned to this bin (4):
- LOC100793282 (proteasome subunit alpha type-4)
- LOC100802854 (proteasome subunit alpha type-4)
- LOC102662733 (proteasome subunit alpha type-4)
- LOC100786457 (proteasome subunit alpha type-4)

Identifier: 19.2.5.1.1.3
Parent bin: Protein homeostasis > ubiquitin-proteasome system > 26S proteasome > 20S core particle > alpha-type components
